Pathway: Oxidative phosphorylation - Catellatospora sp. IY07-71
KEGG pathway cati00190
Organism: Catellatospora sp. IY07-71 (Prokaryotes > Bacteria > Actinomycetota > Catellatospora)
Derived from the reference map by orthology, which does not show that the pathway is active here.
Class: Metabolism > Energy metabolism

## Reactions
- Succinate + Quinone => Fumarate + Hydroquinone. Quinone + Succinate <=> Hydroquinone + Fumarate (R02164, EC 1.3.5.1). Catalysed by succinate dehydrogenase flavoprotein subunit: sdhA_2 (CS0771_51410), sdhA_1 (CS0771_19380); succinate dehydrogenase iron-sulfur subunit: CS0771_51420, CS0771_19370; succinate dehydrogenase cytochrome b subunit: CS0771_51400.
- Ubiquinone + NADH + H+ => Ubiquinol + NAD+. Ubiquinone + NADH + H+ + 4 H+ <=> Ubiquinol + NAD+ + 4 H+ (R11945, EC 7.1.1.2). Catalysed by NADH-quinone oxidoreductase subunit A: CS0771_08340, nuoA (CS0771_16210); NADH-quinone oxidoreductase subunit B: CS0771_07950, nuoB1 (CS0771_16220); NADH-quinone oxidoreductase subunit C: CS0771_07910, nuoC (CS0771_16230); NADH-quinone oxidoreductase subunit D: nuoD1 (CS0771_10540), nuoD2 (CS0771_16240); NADH-quinone oxidoreductase subunit E: CS0771_16250; NADH-quinone oxidoreductase subunit F: nuoF_1 (CS0771_16260); NADH-quinone oxidoreductase subunit G: nuoG (CS0771_16270); NADH-quinone oxidoreductase subunit H: nuoH_1 (CS0771_07900), nuoH_2 (CS0771_16280); NADH-quinone oxidoreductase subunit I: nuoI2 (CS0771_07840), nuoI (CS0771_16290); NADH-quinone oxidoreductase subunit J: CS0771_07830, nuoJ (CS0771_16300); NADH-quinone oxidoreductase subunit K: nuoK_1 (CS0771_07820), nuoK_2 (CS0771_16310); NADH-quinone oxidoreductase subunit L: CS0771_07810, nuoL (CS0771_16320); NADH-quinone oxidoreductase subunit M: CS0771_07800, CS0771_16330; NADH-quinone oxidoreductase subunit N: nuoN_1 (CS0771_07790), nuoN_2 (CS0771_16340).

## Other genes on the map
- ndh (CS0771_52160): NADH dehydrogenase [K03885; EC 1.6.5.9]
- CS0771_59650: oxidoreductase [K03885; EC 1.6.5.9]
- CS0771_70840: hypothetical protein [K03885; EC 1.6.5.9]
- CS0771_05360: NADH dehydrogenase [K03885; EC 1.6.5.9]
- CS0771_28570: oxidoreductase [K03885; EC 1.6.5.9]
- qcrA (CS0771_74490): ubiquinol-cytochrome c reductase iron-sulfur subunit [K03890; EC 7.1.1.8]
- qcrB (CS0771_74480): ubiquinol-cytochrome c reductase cytochrome b subunit [K03891; EC 7.1.1.8]
- CS0771_74500: putative ubiquinol-cytochrome c reductase cytochrome c subunit [K03889; EC 7.1.1.8]
- ctaB (CS0771_72080): protoheme IX farnesyltransferase [K02257; EC 2.5.1.141]
- CS0771_74550: cytochrome c oxidase polypeptide 4 [K27109; EC 7.1.1.9]
- CS0771_38270: cytochrome c oxidase polypeptide 4 [K27109; EC 7.1.1.9]
- ctaE (CS0771_74510): putative cytochrome c oxidase subunit 3 [K02276; EC 7.1.1.9]
- coxA (CS0771_03890): cytochrome c oxidase subunit 1 [K02274; EC 7.1.1.9]
- coxB (CS0771_74560): cytochrome c oxidase subunit II [K02275; EC 7.1.1.9]
- CS0771_72040: cytochrome b561 [K02259; EC 1.17.99.9]
- CS0771_52120: cytochrome ubiquinol oxidase subunit I [K00425; EC 7.1.1.7]
- cydA_1 (CS0771_63040): cytochrome ubiquinol oxidase subunit I [K00425; EC 7.1.1.7]
- cydA_2 (CS0771_66050): cytochrome ubiquinol oxidase subunit I [K00425; EC 7.1.1.7]
- CS0771_52110: cytochrome D ubiquinol oxidase subunit II [K00426; EC 7.1.1.7]
- CS0771_63030: cytochrome c oxidase assembly protein [K00426; EC 7.1.1.7]
- cydB (CS0771_66060): cytochrome c oxidase assembly protein [K00426; EC 7.1.1.7]
- CS0771_44880: hypothetical protein [K08738]
- CS0771_58360: glycosyl hydrolase [K08738]
- CS0771_65740: hypothetical protein [K08738]
- atpA (CS0771_21660): ATP synthase subunit alpha [K02111; EC 7.1.2.2, 7.2.2.1]
- atpD (CS0771_21680): ATP synthase subunit beta [K02112; EC 7.1.2.2, 7.2.2.1]
- atpG (CS0771_21670): ATP synthase gamma chain [K02115]
- atpH (CS0771_21650): ATP synthase subunit delta [K02113]
- CS0771_21700: hypothetical protein [K02114]
- atpB (CS0771_21620): ATP synthase subunit a [K02108]
- atpF (CS0771_21640): ATP synthase subunit b [K02109]
- CS0771_21630: hypothetical protein [K02110]
- ppa (CS0771_10850): inorganic pyrophosphatase [K01507; EC 3.6.1.1]
- ppk (CS0771_23080): polyphosphate kinase [K00937; EC 2.7.4.1]

## Modules complete in this genome
- NADH:quinone oxidoreductase, prokaryotes (M00144)
- Cytochrome bc1 complex respiratory unit (M00151)
- Cytochrome c oxidase, prokaryotes (M00155)
- F-type ATPase, prokaryotes and chloroplasts (M00157)
